Fatty acid beta-oxidation in Fusarium gaditjirri

Class: Lipid metabolism. Proteins placed by automatic annotation (unreviewed entries).

Member: enoyl-CoA hydratase 2 (EC 4.2.1.119); (3R)-hydroxyacyl-CoA dehydrogenase (EC 1.1.1.n12). Genes: FGADI_6770 (A0A8H4WVZ5)
  a (3R)-3-hydroxyacyl-CoA = a (2E)-enoyl-CoA + H2O [RHEA:26526]
  a (3R)-3-hydroxyacyl-CoA + NAD(+) = a 3-oxoacyl-CoA + NADH + H(+) [RHEA:32711]
Other members. Genes: FGADI_9486 (A0A8H4SZS3)
